Molybdopterin biosynthesis in Bipolaris maydis ATCC 48331

Class: Cofactor biosynthesis. Proteins placed by automatic annotation (unreviewed entries).

Member: molybdopterin synthase (EC 2.8.1.12). Genes: cnxH (COCC4DRAFT_29873, N4XEF4)
  2 [molybdopterin-synthase sulfur-carrier protein]-C-terminal-Gly-aminoethanethioate + cyclic pyranopterin phosphate + H2O = molybdopterin + 2 [molybdopterin-synthase sulfur-carrier protein]-C-terminal Gly-Gly + 2 H(+) [RHEA:26333]
Member: molybdopterin molybdotransferase (EC 2.10.1.1); molybdopterin adenylyltransferase (EC 2.7.7.75). Genes: COCC4DRAFT_124456 (N4XF32)
  adenylyl-molybdopterin + molybdate = Mo-molybdopterin + AMP + H(+) [RHEA:35047]
  molybdopterin + ATP + H(+) = adenylyl-molybdopterin + diphosphate [RHEA:31331]
Member: molybdopterin-synthase adenylyltransferase (EC 2.7.7.80); molybdopterin synthase sulfurtransferase (EC 2.8.1.11). Genes: uba4 (COCC4DRAFT_171725, N4WTY5)
  [molybdopterin-synthase sulfur-carrier protein]-C-terminal Gly-Gly + ATP + H(+) = [molybdopterin-synthase sulfur-carrier protein]-C-terminal Gly-Gly-AMP + diphosphate [RHEA:43616]
  [molybdopterin-synthase sulfur-carrier protein]-C-terminal Gly-Gly-AMP + S-sulfanyl-L-cysteinyl-[cysteine desulfurase] + AH2 = [molybdopterin-synthase sulfur-carrier protein]-C-terminal-Gly-aminoethanethioate + L-cysteinyl-[cysteine desulfurase] + A + AMP + 2 H(+) [RHEA:48612]
Member: GTP 3',8-cyclase (EC 4.1.99.22). Genes: COCC4DRAFT_203234 (N4WZY4)
  GTP + AH2 + S-adenosyl-L-methionine = (8S)-3',8-cyclo-7,8-dihydroguanosine 5'-triphosphate + 5'-deoxyadenosine + L-methionine + A + H(+) [RHEA:49576]
Member: cyclic pyranopterin monophosphate synthase (EC 4.6.1.17). Genes: COCC4DRAFT_147298 (N4WMY0)
  (8S)-3',8-cyclo-7,8-dihydroguanosine 5'-triphosphate = cyclic pyranopterin phosphate + diphosphate [RHEA:49580]
Other members. Genes: cnxG (COCC4DRAFT_122844, N4XFS9)
